Purine nucleoside salvage in Mus caroli

Class: Purine metabolism. Proteins placed by automatic annotation (unreviewed entries).

Member: purine-nucleoside phosphorylase (EC 2.4.2.1). Genes: Pnp (A0A6P5R5D3)
  guanosine + phosphate = alpha-D-ribose 1-phosphate + guanine [RHEA:13233]
  inosine + phosphate = alpha-D-ribose 1-phosphate + hypoxanthine [RHEA:27646]
  2'-deoxyinosine + phosphate = 2-deoxy-alpha-D-ribose 1-phosphate + hypoxanthine [RHEA:27750]
  2'-deoxyguanosine + phosphate = 2-deoxy-alpha-D-ribose 1-phosphate + guanine [RHEA:27738]
